A KEGG organism pathway
Organism: Maridesulfovibrio hydrothermalis (Prokaryotes > Bacteria > Thermodesulfobacteriota > Maridesulfovibrio)
The steps and any description are KEGG's general ones. This genome's genes are matched to them by orthology.
Only part of this genome's gene assignments is listed here.

## Reactions
  trans-3-Chloro-2-propene-1-ol => trans-3-Chloroallyl aldehyde. trans-3-Chloro-2-propene-1-ol + NAD+ <=> trans-3-Chloroallyl aldehyde + NADH + H+ (R05233, EC 1.1.1.1). Catalysed by alcohol dehydrogenase: yiaY (DESAM_20447).
  cis-3-Chloro-2-propene-1-ol => cis-3-Chloroallyl aldehyde. cis-3-Chloro-2-propene-1-ol + NAD+ <=> cis-3-Chloroallyl aldehyde + NADH + H+ (R05234, EC 1.1.1.1). Catalysed by alcohol dehydrogenase: yiaY.

The pathway described above: Chloroalkane and chloroalkene degradation - Maridesulfovibrio hydrothermalis
KEGG pathway dhy00625
Class: Metabolism > Xenobiotics biodegradation and metabolism
